Sulfur metabolism - Qipengyuania algicola
KEGG pathway qid00920
Organism: Qipengyuania algicola (Prokaryotes > Bacteria > Alphaproteobacteria > Qipengyuania)
The steps and any description are KEGG's general ones. This genome's genes are matched to them by orthology.
Only part of this genome's gene assignments is listed here.
Class: Metabolism > Energy metabolism

Reactions
  O-Acetyl-L-serine + Hydrogen sulfide => L-Cysteine. O-Acetyl-L-serine + Hydrogen sulfide <=> L-Cysteine + Acetate (R00897, EC 2.5.1.47). Catalysed by cysteine synthase: cysK (ACFCW2_12595).
